FMN biosynthesis in [Clostridium] saccharolyticum WM1

Class: Cofactor biosynthesis. Proteins placed by automatic annotation (unreviewed entries).

Sub-pathway: FMN from riboflavin (ATP route)
Step 1 of 1: riboflavin kinase (EC 2.7.1.26); FAD synthase (EC 2.7.7.2). Genes: Closa_2978 (D9R780)
  riboflavin + ATP = FMN + ADP + H(+) [RHEA:14357]
  FMN + ATP + H(+) = FAD + diphosphate [RHEA:17237]
